MapMan bin: Lipid metabolism > phytosterol biosynthesis > phytosterol glycosylation > UDP-glucose:sterol glucosyltransferase
Species: Zea mays
Database: MapMan bin assignment (PLAZA 5.0)
Identifier: 5.5.3.1
Parent bin: Lipid metabolism > phytosterol biosynthesis > phytosterol glycosylation

Genes assigned to this bin (4):
LOC100193516, LOC103647205, LOC100285431, LOC103646857
